Organism: Quercus lobata
Source: MapMan bin assignment (PLAZA 5.0)

Genes assigned to this bin (1):
- QL10p020742

MapMan bin: Protein translocation > plasmodesmata intercellular trafficking > regulatory protein (MPB2C)
Identifier: 23.6.2
Parent bin: Protein translocation > plasmodesmata intercellular trafficking
